MapMan bin: Protein modification > phosphorylation > protein kinase (SCY1)
Species: Arabidopsis thaliana
Database: MapMan bin assignment (MapMan store resource 532)
Identifier: 18.4.15
Parent bin: Protein modification > phosphorylation

Genes assigned to this bin (2):
- AT1G22870 (kinase family with ARM repeat domain-containing protein)
- AT1G71410 (ARM repeat superfamily protein)
